Alternate Carbon Metabolism in Thalassobius aestuarii DSM 15283
Subsystem of EMBL GEMs Thalassobius aestuarii DSM 15283, a genome-scale metabolic model of Thalassobius aestuarii DSM 15283. It holds 73 reactions and 80 genes.
The model file names no subsystems; reactions are grouped by the subsystem or pathway that their identifiers have in BiGG, VMH, KEGG or MetaCyc, so a group may be only a fragment of its pathway.

- H2O + 2-Hydroxyhepta-2-4-dienedioate -> 2,4-Dihydroxyhept-2-enedioate in the cytosol. 2hh24dd hydratase, encoded by WP_093091446.1.
- 2,4-Dihydroxyhept-2-enedioate -> Pyruvate + Succinic semialdehyde in the cytosol. 2,4-dihydroxyhept-2-ene-1,7-dioic acid aldolase (EC 4.1.2.52), encoded by WP_093091448.1.
- Methylisocitrate <-> Pyruvate + Succinate in the cytosol. Methylisocitrate lyase (EC 4.1.3.30), encoded by WP_093093842.1.
- Succinyl-CoA + 3-Methylbutanoic acid <-> Succinate + Isovaleryl-CoA in the cytosol. 3-oxoacid CoA-transferase (Succinyl-CoA: 3-methylbutanoate), no gene assigned.
- 4-Methyl-2-oxopentanoate + CoA + Ferredoxin (oxidized form 4:2) <-> CO2 + H+ + Isovaleryl-CoA + Ferredoxin (reduced form 4:2) in the cytosol. 4-methyl-2-oxopentaoate dehydrogenase (ferredoxin), no gene assigned.
- 3-hydroxycinnamic acid + H+ + NADH + O2 -> 2,3-dihydroxicinnamic acid + H2O + NAD+ in the cytosol. 3-hydroxycinnamate hydroxylase (EC 1.14.13.127), encoded by WP_093090612.1.
- 2,3-dihydroxicinnamic acid + O2 -> H+ + 2-hydroxy-6-ketononatrienedioate in the cytosol. 2,3-dihydroxycinnamate 1,2-dioxygenase (EC 1.13.11.16), no gene assigned.
- H2O + 2-hydroxy-6-ketononatrienedioate -> Fumarate + H+ + 2-Oxopent-4-enoate in the cytosol. 2-hydroxy-6-ketononotrienedioate hydrolase (EC 3.7.1.14), encoded by WP_093094065.1.
- H2O + 2-Oxopent-4-enoate -> 4-Hydroxy-2-oxopentanoate in the cytosol. 2-oxopent-4-enoate hydratase (EC 4.2.1.80), encoded by WP_093091446.1.
- D-Ribulose 5-phosphate <-> D-Arabinose 5-phosphate in the cytosol. Arabinose-5-phosphate isomerase (EC 5.3.1.13), encoded by WP_093096917.1.
- N-acetylmuramate 6-phosphate + H2O -> N-Acetyl-D-glucosamine 6-phosphate + D-Lactate in the cytosol. N-acetylmuramate 6-phosphate hydrolase (EC 4.2.1.126), no gene assigned.
- N-Acetyl-D-glucosamine 6-phosphate + H2O -> Acetate + D-Glucosamine 6-phosphate in the cytosol. N-acetylglucosamine-6-phosphate deacetylase (EC 3.5.1.25), encoded by WP_093094775.1.
- D-Glyceraldehyde + H+ + NADH <-> Glycerol + NAD+ in the cytosol. Alcohol dehydrogenase (glycerol) (EC 1.1.1.72), encoded by WP_093092502.1 or WP_093094678.1.
- ATP + Glycerol -> ADP + Glycerol 3-phosphate + H+ in the cytosol. Glycerol kinase (EC 2.7.1.30), encoded by WP_093093274.1.
- Glycerol 3-phosphate + NADP+ <-> Dihydroxyacetone phosphate + H+ + NADPH in the cytosol. Glycerol-3-phosphate dehydrogenase (NADP) (EC 1.1.1.94), encoded by WP_093092204.1.
- NAD+ + Butanol <-> Butanal + H+ + NADH in the cytosol. Alcohol dehydrogenase (butanol) (EC 1.1.1, 1.1.1.-), encoded by WP_093094678.1.
- Butanal + H2O + NAD+ -> Butyrate (n-C4:0) + 2 H+ + NADH in the cytosol. Aldehyde dehydrogenase (butanal, NAD), encoded by WP_093093542.1.
- Acetyl-CoA + Butyrate (n-C4:0) -> Acetate + Butanoyl-CoA in the cytosol. Acetyl-CoA:butyrate-CoA transferase (EC 2.8.3.8), encoded by WP_093093693.1 and WP_093094847.1.
- H2O + NAD+ + Phenylacetaldehyde <-> 2 H+ + NADH + Phenylacetic acid in the cytosol. Aldehyde dehydrogenase (phenylacetaldehyde, NAD) (EC 1.2.1.5), encoded by WP_093091311.1 or WP_093093428.1.
- ATP + CoA + Phenylacetic acid -> AMP + Phenylacetyl-CoA + Diphosphate in the cytosol. Phenylacetate-CoA ligase (EC 6.2.1.30), encoded by WP_093095458.1 or WP_093095910.1.
- H+ + NADPH + O2 + Phenylacetyl-CoA -> H2O + NADP+ + Ring 1,2-epoxyphenylacetyl-CoA in the cytosol. Ring 1,2-phenylacetyl-CoA epoxidase (NADPH), no gene assigned.
- Ring 1,2-epoxyphenylacetyl-CoA <-> 2-oxepin-2(3H)-ylideneacetyl-CoA in the cytosol. Ring 1,2-epoxyphenylacetyl-CoA isomerase (oxepin-CoA forming), encoded by WP_093095456.1.
- 2-oxepin-2(3H)-ylideneacetyl-CoA + 2 H2O + NADP+ -> 3-oxo-5,6-dehydrosuberyl-CoA + 2 H+ + NADPH in the cytosol. Oxepin-CoA hydrolase/ 3-oxo-5,6-dehydrosuberyl-CoA semialdehyde dehydrogenase (NADP+), encoded by WP_093095454.1.
- 3-oxo-5,6-dehydrosuberyl-CoA + CoA -> 2,3-dehydroadipyl-CoA + Acetyl-CoA in the cytosol. 3-oxo-5,6-dehydrosuberyl-CoA thiolase (EC 2.3.1.223), encoded by WP_093095456.1 and WP_093095469.1.
- 2,3-dehydroadipyl-CoA + H2O <-> (3S)-3-Hydroxyadipyl-CoA in the cytosol. 2,3-dehydroadipyl-CoA hydratase (EC 4.2.1.17), encoded by WP_093091646.1 or WP_093091658.1 or WP_093097074.1.
- (3S)-3-Hydroxyadipyl-CoA + NAD+ <-> H+ + NADH + 3-Oxoadipyl-CoA in the cytosol. 3-hydroxyadipyl-CoA dehydrogenase (NAD+) (EC 1.1.1.35), no gene assigned.
- Acetyl-CoA + Hexanoate (n-C6:0) -> Acetate + Hexanoyl-CoA (n-C6:0CoA) in the cytosol. Acetyl-CoA:hexanoate-CoA transferase (EC 2.8.3.8), encoded by WP_093093693.1 and WP_093094847.1.
- H2O + NADP+ + Propanal -> 2 H+ + NADPH + Propionate (n-C3:0) in the cytosol. Aldehyde dehydrogenase (propanal, NADP), encoded by WP_093093542.1.
- ATP + CoA + Propionate (n-C3:0) -> ADP + Phosphate + Propanoyl-CoA in the cytosol. Acetate-CoA ligase (ADP-forming) (EC 6.2.1.13), encoded by WP_093092692.1.
- H2O + Oxaloacetate + Propanoyl-CoA -> 2-Methylcitrate + CoA + H+ in the cytosol. 2-methylcitrate synthase (EC 2.3.3.5), no gene assigned.
- 2-Methylcitrate -> Cis-2-Methylaconitate + H2O in the cytosol. 2-methylcitrate dehydratase (EC 4.2.1.79), no gene assigned.
- Cis-2-Methylaconitate + H2O <-> Methylisocitrate in the cytosol. 2-methylisocitrate dehydratase (EC 4.2.1.99), encoded by WP_093092778.1 or WP_093093962.1.
- Phosphate + Propanoyl-CoA -> CoA + Propanoyl phosphate in the cytosol. Phosphate acetyltransferase (EC 2.3.1.8), encoded by WP_093093487.1.
- ADP + Propanoyl phosphate <-> ATP + Propionate (n-C3:0) in the cytosol. Propionate kinase (EC 2.7.2.15), encoded by WP_093092710.1.
- Allantoate + 2 H+ + 2 H2O -> CO2 + 2 Ammonium + (-)-Ureidoglycolate in the cytosol. Allantoate amidohydrolase (EC 3.5.3.9), encoded by WP_093095956.1.
- D Arabinose <-> D-Ribulose in the cytosol. L-fucose isomerase (EC 5.3.1.3), encoded by WP_093092288.1.
- L-Arabinose <-> L-Ribulose in the cytosol. L-arabinose isomerase (EC 5.3.1.4), no gene assigned.
- ATP + L-Ribulose -> ADP + H+ + L-Ribulose 5-phosphate in the cytosol. L-ribulokinase (L-ribulose) (EC 2.7.1.16), encoded by WP_093091618.1.
- L-Ribulose 5-phosphate <-> D-Xylulose 5-phosphate in the cytosol. L-ribulose-phosphate 4-epimerase (EC 5.1.3.4), encoded by WP_093091783.1.
- H2O + Cyclic diguanosine monophosphate -> H+ + 5-Phosphoguanylyl(3->5)guanosine in the cytosol. 3,5-cyclic-nucleotide phosphodiesterase, encoded by WP_093090434.1 or WP_093090757.1 or WP_093094050.1 or WP_093094594.1 or WP_093094669.1 or WP_093094918.1.
- Cytidine + H2O -> Cytosine + D-Ribose in the cytosol. Cytidine hydrolase (EC 3.2.2.8), encoded by WP_093094296.1.
- ATP + D-Ribose -> ADP + H+ + Alpha-D-Ribose 5-phosphate in the cytosol. Ribokinase (EC 2.7.1.15), encoded by WP_093092290.1.
- Alpha-D-Ribose 1-phosphate <-> Alpha-D-Ribose 5-phosphate in the cytosol. Phosphopentomutase (EC 5.4.2, 5.4.2.2, 5.4.2.7), encoded by WP_093095270.1.
- ATP + Deoxyribose -> 2-Deoxy-D-ribose 5-phosphate + ADP + H+ in the cytosol. Deoxyribokinase (EC 2.7.1.15), encoded by WP_093092290.1.
- 2-Deoxy-D-ribose 5-phosphate -> Acetaldehyde + Glyceraldehyde 3-phosphate in the cytosol. Deoxyribose-phosphate aldolase (EC 4.1.2.4), encoded by WP_093093543.1.
- Acetaldehyde + H2O + NAD+ -> Acetate + 2 H+ + NADH in the cytosol. Aldehyde dehydrogenase (acetaldehyde, NAD) (EC 1.2.1.5), encoded by WP_093090042.1 or WP_093091311.1 or WP_093092584.1 or WP_093093428.1 or WP_093093542.1 or WP_093094629.1 or WP_093097281.1.
- Acetaldehyde + H2O + NADP+ -> Acetate + 2 H+ + NADPH in the cytosol. Aldehyde dehydrogenase (acetaldehyde, NADP) (EC 1.2.1.5), encoded by WP_093093542.1.
- 2-Deoxy-D-ribose 1-phosphate <-> 2-Deoxy-D-ribose 5-phosphate in the cytosol. Phosphopentomutase 2 (deoxyribose) (EC 5.4.2.7), encoded by WP_093095270.1.
- Formyl-CoA + Oxalate <-> Formate + Oxalyl-CoA in the cytosol. Formyl-CoA Transferase (EC 2.8.3.16), encoded by WP_093094173.1 or WP_093094702.1.
- H+ + Hydroxypyruvate + NADH -> (R)-Glycerate + NAD+ in the cytosol. Hydroxypyruvate reductase (NADH) (EC 1.1.1.81), encoded by WP_093090090.1 or WP_093090307.1 or WP_093091244.1 or WP_093091992.1.
- 2-Hydroxy-3-oxopropanoate + H+ + NADH <-> (R)-Glycerate + NAD+ in the cytosol. Tartronate semialdehyde reductase (EC 1.1.1.60), encoded by WP_093092427.1 or WP_093094097.1.
- H+ + Hydroxypyruvate + NADPH -> (R)-Glycerate + NADP+ in the cytosol. Hydroxypyruvate reductase (NADPH) (EC 1.1.1.81), encoded by WP_093090090.1 or WP_093090307.1.
- H2O + L-Lactaldehyde + NAD+ -> 2 H+ + L-Lactate + NADH in the cytosol. Lactaldehyde dehydrogenase (EC 1.2.1.22), encoded by WP_093092502.1 or WP_093092584.1 or WP_093093542.1 or WP_093094677.1.
- Succinyl-CoA -> (S)-Methylmalonyl-CoA in the cytosol. Methylmalonyl-CoA mutase, encoded by WP_093095571.1.
- (R)-Methylmalonyl-CoA <-> (S)-Methylmalonyl-CoA in the cytosol. Methylmalonyl-CoA epimerase (EC 5.1.99.1), encoded by WP_093095100.1 or WP_093096225.1.
- Succinyl-CoA -> (R)-Methylmalonyl-CoA in the cytosol. Methylmalonyl-CoA mutase (EC 5.4.99.2), encoded by WP_093095571.1.
- 2-Phosphoglycolate + H2O -> Glycolate + Phosphate in the cytosol. Phosphoglycolate phosphatase (EC 3.1.3.18), encoded by WP_093092969.1 or WP_093094800.1 or WP_093094928.1.
- Glycolate + Ubiquinone-8 -> Glyoxylate + Ubiquinol-8 in the cytosol. Glycolate oxidase, encoded by (WP_093093450.1 and WP_093093452.1) or (WP_093093450.1 and WP_093093452.1 and WP_093093454.1).
- Glycolate + Menaquinone 8 -> Glyoxylate + Menaquinol 8 in the cytosol. Glycolate oxidase, encoded by (WP_093093450.1 and WP_093093452.1) or (WP_093093450.1 and WP_093093452.1 and WP_093093454.1).
- 2-Demethylmenaquinone 8 + Glycolate -> 2-Demethylmenaquinol 8 + Glyoxylate in the cytosol. Glycolate oxidase, encoded by (WP_093093450.1 and WP_093093452.1) or (WP_093093450.1 and WP_093093452.1 and WP_093093454.1).
- D-Glucose 1-phosphate <-> D-Glucose 6-phosphate in the cytosol. Phosphoglucomutase (EC 5.4.2.5), no gene assigned.
- D-Mannose 1-phosphate <-> D-Mannose 6-phosphate in the cytosol. Phosphomannomutase (EC 5.4.2.8), encoded by WP_093090099.1 or WP_093092236.1.
- 2-Oxoglutarate + O2 + Taurine -> Aminoacetaldehyde + CO2 + H+ + Sulfite + Succinate in the cytosol. Taurine dioxygenase (EC 1.14.11.17), encoded by WP_093092445.1.
- UDPglucose <-> UDPgalactose in the cytosol. UDPglucose 4-epimerase (EC 5.1.3.2), encoded by WP_093091892.1 or WP_093092388.1 or WP_093094827.1 or WP_093096893.1.
- H2O + Uridine -> D-Ribose + Uracil in the cytosol. Uridine hydrolase (EC 3.2.2.3), encoded by WP_093094296.1.
- D-Xylose <-> D-Xylulose in the cytosol. Xylose isomerase (EC 5.3.1.5), encoded by WP_093095848.1.
- ATP + D-Xylulose -> ADP + H+ + D-Xylulose 5-phosphate in the cytosol. Xylulokinase (EC 2.7.1.17), encoded by WP_093091618.1 or WP_093095749.1.
- D-Glucose <-> D-Fructose in the cytosol. Xylose isomerase (EC 5.3.1.5), encoded by WP_093095848.1.
- ATP + D-Fructose -> ADP + D-Fructose 6-phosphate + H+ in the cytosol. Hexokinase (D-fructose:ATP) (EC 2.7.1.4), encoded by WP_093093268.1 or WP_093094280.1.
- Gamma-glutamyl-gamma-butyraldehyde + H2O + NADP+ <-> Gamma-glutamyl-gamma aminobutyric acid + 2 H+ + NADPH in the cytosol. Gamma-glutamyl-gamma aminobutyric acid dehydrogenase (EC 1.2.1.-), encoded by WP_093092584.1.
- Gamma-glutamyl-gamma aminobutyric acid + H2O -> 4-Aminobutanoate + L-Glutamate in the cytosol. Gamma-glutamyl-gamma-aminobutyric acid hydrolase (EC 3.5.1.94), encoded by WP_093093039.1.
- ATP + L-Glutamate + Putrescine -> ADP + Gamma-glutamyl-putrescine + H+ + Phosphate in the cytosol. Gamma glutamyl putrescine synthase (EC 6.3.1.11), encoded by WP_093094741.1 or WP_093094743.1.
- Gamma-glutamyl-putrescine + H2O + O2 -> Gamma-glutamyl-gamma-butyraldehyde + Hydrogen peroxide + Ammonium in the cytosol. Gamma glutamyl putrescine oxidase, encoded by WP_093094744.1.

Genes: WP_093091446.1, WP_093090612.1, WP_093096917.1, WP_093092692.1, WP_093094775.1, WP_093092502.1, WP_093094678.1, WP_093091311.1, WP_093093428.1, WP_093090042.1, WP_093092584.1, WP_093093542.1, WP_093094629.1, WP_093097281.1, WP_093095956.1, WP_093092288.1, WP_093093693.1, WP_093094847.1, WP_093090434.1, WP_093090757.1, WP_093094050.1, WP_093094594.1, WP_093094669.1, WP_093094918.1, WP_093094296.1, WP_093091646.1, WP_093091658.1, WP_093097074.1, WP_093091448.1, WP_093092290.1, WP_093093543.1, WP_093094173.1, WP_093094702.1, WP_093092204.1, WP_093093039.1, WP_093094744.1, WP_093094741.1, WP_093094743.1, WP_093093450.1, WP_093093452.1, WP_093093454.1, WP_093093274.1, WP_093093268.1, WP_093094280.1, WP_093094065.1, WP_093090090.1, WP_093090307.1, WP_093091244.1, WP_093091992.1, WP_093094677.1, WP_093093842.1, WP_093092778.1, WP_093093962.1, WP_093095100.1, WP_093096225.1, WP_093095571.1, WP_093095454.1, WP_093095456.1, WP_093095469.1, WP_093095458.1, WP_093095910.1, WP_093092969.1, WP_093094800.1, WP_093094928.1, WP_093090099.1, WP_093092236.1, WP_093092710.1, WP_093095270.1, WP_093093487.1, WP_093091618.1, WP_093091783.1, WP_093092445.1, WP_093092427.1, WP_093094097.1, WP_093091892.1, WP_093092388.1, WP_093094827.1, WP_093096893.1, WP_093095848.1, WP_093095749.1